One subsystem of EMBL GEMs Neomegalonema perideroedes DSM 15528, a genome-scale metabolic model of Neomegalonema perideroedes DSM 15528: 29 reactions and 21 genes.
The model file names no subsystems; reactions are grouped by the subsystem or pathway that their identifiers have in BiGG, VMH, KEGG or MetaCyc, so a group may be only a fragment of its pathway.

reaction | equation | compartment | EC | gene rule | PMID
Murein D,D-endopeptidase (murein5px4p) (periplasm) | H2O + Two disacharide linked murein units, pentapeptide crosslinked tetrapeptide (A2pm->D-ala) (middle of chain) => Two linked disacharide pentapeptide and tetrapeptide murein units (uncrosslinked, middle of chain) | periplasm | - | WP_018631291.1 | -
Murein D,D-endopeptidase (murein4px4px4p) (periplasm) | H2O + Three disacharide linked murein units (tetrapeptide crosslinked tetrapeptide (A2pm->D-ala) & tetrapeptide corsslinked tetrapeptide (A2pm->D-ala)) (middle of chain) => Three disacharide linked murein units (tetrapeptide crosslinked tetrapeptide (A2pm->D-ala), one uncrosslinked tetrapaptide) (middle of chain) | periplasm | - | WP_018631291.1 | -
Murein lytic transglycosylase (murein4px4p4p) (periplasm) | Three disacharide linked murein units (tetrapeptide crosslinked tetrapeptide (A2pm->D-ala), one uncrosslinked tetrapaptide) (middle of chain) => N-Acetyl-D-glucosamine(anhydrous)N-Acetylmuramyl-tetrapeptide + Two disacharide linked murein units, tetrapeptide corsslinked tetrapeptide (A2pm->D-ala) (middle of chain) | periplasm | - | WP_018631323.1 or WP_018631468.1 or WP_018631769.1 or WP_083922883.1 | -
N-Acetyl-D-glucosamine(anhydrous)N-Acetylmuramyl-tetrapeptide amidase (periplasm) | N-Acetyl-D-glucosamine(anhydrous)N-Acetylmuramyl-tetrapeptide + H2O => L-alanine-D-glutamate-meso-2,6-diaminoheptanedioate-D-alanine + N-Acetyl-D-glucosamine(anhydrous)N-Acetylmuramic acid | periplasm | - | WP_018632714.1 or WP_018634415.1 | -
Tetrapeptide (LalaDgluMdapDala) transport via ABC system (periplasm) | ATP [cytosol] + H2O [cytosol] + L-alanine-D-glutamate-meso-2,6-diaminoheptanedioate-D-alanine [periplasm] => L-alanine-D-glutamate-meso-2,6-diaminoheptanedioate-D-alanine [cytosol] + ADP [cytosol] + H+ [cytosol] + Phosphate [cytosol] | several | - | WP_018633953.1 and WP_018633954.1 and WP_018634043.1 and WP_018634044.1 and WP_018634045.1 | -
Tetrapeptide L,D-carboxypeptidase | L-alanine-D-glutamate-meso-2,6-diaminoheptanedioate-D-alanine + H2O => L-alanine-D-glutamate-meso-2,6-diaminoheptanedioate + D-Alanine | cytosol | - | - | -
L-alanyl-gamma-D-glutamyl-meso-diaminopimelate hydrolase | L-alanine-D-glutamate-meso-2,6-diaminoheptanedioate + H2O => Meso-2,6-Diaminoheptanedioate + L-alanine-D-glutamate | cytosol | - | - | -
L-alanyl-gamma-glutamate epimerase | L-alanine-D-glutamate <=> L-alanine-L-glutamate | cytosol | 5.1.1.20 | WP_018632099.1 | -
L-alanyl-gamma-L-glutamate peptidase | L-alanine-L-glutamate + H2O => L-Alanine + L-Glutamate | cytosol | 3.4.13.18 | - | -
UDP-N-acetylmuramate:L-alanyl-gamma-D-glutamyl-meso-diaminopimelate ligase | L-alanine-D-glutamate-meso-2,6-diaminoheptanedioate + ATP + UDP-N-acetylmuramate => ADP + H+ + Phosphate + UDP-N-acetylmuramoyl-L-alanyl-D-gamma-glutamyl-meso-2,6-diaminopimelate | cytosol | - | - | -
GlcNAc-anhMurNAc tetrapeptide transport in via proton symport (periplasm) | N-Acetyl-D-glucosamine(anhydrous)N-Acetylmuramyl-tetrapeptide [periplasm] + H+ [periplasm] => N-Acetyl-D-glucosamine(anhydrous)N-Acetylmuramyl-tetrapeptide [cytosol] + H+ [cytosol] | several | - | - | -
N-Acetyl-D-glucosamine(anhydrous)N-Acetylmuramyl-tetrapeptide amidase | N-Acetyl-D-glucosamine(anhydrous)N-Acetylmuramyl-tetrapeptide + H2O => L-alanine-D-glutamate-meso-2,6-diaminoheptanedioate-D-alanine + N-Acetyl-D-glucosamine(anhydrous)N-Acetylmuramic acid | cytosol | - | WP_018634415.1 or WP_040789183.1 | -
N-Acetyl-D-glucosamine(anhydrous)N-Acetylmuramyl beta -1,4-N-acetylglucosaminidase | N-Acetyl-D-glucosamine(anhydrous)N-Acetylmuramic acid + H2O => N-Acetyl-D-glucosamine + 1,6-anhydrous-N-Acetylmuramate | cytosol | - | WP_018632828.1 | -
N-acetylglucosamine kinase | N-Acetyl-D-glucosamine + ATP => N-Acetyl-D-glucosamine 6-phosphate + ADP + H+ | cytosol | 2.7.1.59 | WP_018632213.1 | -
1,6-anhydrous-N-Acetylmuramate kinase | 1,6-anhydrous-N-Acetylmuramate + ATP + H2O => N-acetylmuramate 6-phosphate + ADP + H+ | cytosol | - | WP_018633438.1 | -
N-Acetyl-D-glucosamine(anhydrous)N-Acetylmuramyl-tetrapeptide L,D-carboxypeptidase | N-Acetyl-D-glucosamine(anhydrous)N-Acetylmuramyl-tetrapeptide + H2O => D-Alanine + N-Acetyl-D-glucosamine(anhydrous)N-Acetylmuramyl-tripeptide | cytosol | - | - | -
N-Acetyl-D-glucosamine(anhydrous)N-Acetylmuramyl-tripeptide amidase | N-Acetyl-D-glucosamine(anhydrous)N-Acetylmuramyl-tripeptide + H2O => L-alanine-D-glutamate-meso-2,6-diaminoheptanedioate + N-Acetyl-D-glucosamine(anhydrous)N-Acetylmuramic acid | cytosol | - | WP_018634415.1 or WP_040789183.1 | -
N-Acetyl-D-glucosamine(anhydrous)N-Acetylmuramyl-tripeptide beta -1,4-N-acetylglucosaminidase | N-Acetyl-D-glucosamine(anhydrous)N-Acetylmuramyl-tripeptide + H2O => N-Acetyl-D-glucosamine + 1,6-anhydrous-N-Acetylmuramyl-tripeptide | cytosol | - | WP_018632828.1 | -
Anhydrous-N-Acetylmuramyl-tripeptide amidase | 1,6-anhydrous-N-Acetylmuramyl-tripeptide + H2O => L-alanine-D-glutamate-meso-2,6-diaminoheptanedioate + 1,6-anhydrous-N-Acetylmuramate | cytosol | - | WP_018634415.1 or WP_040789183.1 | -
N-Acetyl-D-glucosamine(anhydrous)N-Acetylmuramyl-tetrapeptide beta -1,4-N-acetylglucosaminidase | N-Acetyl-D-glucosamine(anhydrous)N-Acetylmuramyl-tetrapeptide + H2O => N-Acetyl-D-glucosamine + 1,6-anhydrous-N-Acetylmuramyl-tetrapeptide | cytosol | - | WP_018632828.1 | -
Anhydrous-N-Acetylmuramyl-tetrapeptide amidase | 1,6-anhydrous-N-Acetylmuramyl-tetrapeptide + H2O => L-alanine-D-glutamate-meso-2,6-diaminoheptanedioate-D-alanine + 1,6-anhydrous-N-Acetylmuramate | cytosol | - | WP_018634415.1 or WP_040789183.1 | -
Murein D,D-endopeptidase (murein4px4p) (periplasm) | H2O + Two disacharide linked murein units, tetrapeptide corsslinked tetrapeptide (A2pm->D-ala) (middle of chain) => Two linked disacharide tetrapeptide murein units (uncrosslinked, middle of chain) | periplasm | - | WP_018631291.1 | -
Murein lytic transglycosylase (murein4p4p) (periplasm) | Two linked disacharide tetrapeptide murein units (uncrosslinked, middle of chain) => 2 N-Acetyl-D-glucosamine(anhydrous)N-Acetylmuramyl-tetrapeptide | periplasm | - | WP_018631323.1 or WP_018631468.1 or WP_018631769.1 or WP_083922883.1 | -
Murein L,D-endopeptidase (murein3px3p) (periplasm) | H2O + Two disacharide linked murein units, tripeptide crosslinked tripeptide (A2pm->A2pm) (middle of chain) => Two linked disacharide tripeptide murein units (uncrosslinked, middle of chain) | periplasm | - | WP_018633060.1 or WP_018633185.1 or WP_018633225.1 or WP_018633236.1 | -
Murein lytic transglycosylase (murein3p3p) (periplasm) | Two linked disacharide tripeptide murein units (uncrosslinked, middle of chain) => 2 N-Acetyl-D-glucosamine(anhydrous)N-Acetylmuramyl-tripeptide | periplasm | - | WP_018631323.1 or WP_018631468.1 or WP_018631769.1 or WP_083922883.1 | -
N-Acetyl-D-glucosamine(anhydrous)N-Acetylmuramyl-tripeptide amidase (periplasm) | N-Acetyl-D-glucosamine(anhydrous)N-Acetylmuramyl-tripeptide + H2O => L-alanine-D-glutamate-meso-2,6-diaminoheptanedioate + N-Acetyl-D-glucosamine(anhydrous)N-Acetylmuramic acid | periplasm | - | WP_018632714.1 or WP_018634415.1 | -
Tripeptide (LalaDgluMdap) transport via ABC system (periplasm) | ATP [cytosol] + H2O [cytosol] + L-alanine-D-glutamate-meso-2,6-diaminoheptanedioate [periplasm] => L-alanine-D-glutamate-meso-2,6-diaminoheptanedioate [cytosol] + ADP [cytosol] + H+ [cytosol] + Phosphate [cytosol] | several | - | WP_018633953.1 and WP_018633954.1 and WP_018634043.1 and WP_018634044.1 and WP_018634045.1 | -
Murein L,D-endopeptidase (murein5px3p) (periplasm) | H2O + Two disacharide linked murein units, pentapeptide corsslinked tripeptide (A2pm->A2pm) (middle of chain) => Two linked disacharide pentapeptide and tripeptide murein units (uncrosslinked, middle of chain) | periplasm | - | WP_018633060.1 or WP_018633185.1 or WP_018633225.1 or WP_018633236.1 | -
Murein lytic transglycosylase (murein4p3p) (periplasm) | Two linked disacharide tetrapeptide and tripeptide murein units (uncrosslinked, middle of chain) => N-Acetyl-D-glucosamine(anhydrous)N-Acetylmuramyl-tripeptide + N-Acetyl-D-glucosamine(anhydrous)N-Acetylmuramyl-tetrapeptide | periplasm | - | WP_018631323.1 or WP_018631468.1 or WP_018631769.1 or WP_083922883.1 | -

Genes: WP_018633953.1, WP_018633954.1, WP_018634043.1, WP_018634044.1, WP_018634045.1, WP_018632213.1, WP_018634415.1, WP_040789183.1, WP_018632714.1, WP_018632828.1, WP_018632099.1, WP_018633438.1, WP_018631291.1, WP_018633060.1, WP_018633185.1, WP_018633225.1, WP_018633236.1, WP_018631323.1, WP_018631468.1, WP_018631769.1, WP_083922883.1

Subsystem: Murein Recycling